RNA processing > RNA modification > mRNA methylation > adenosine N6-methylation > adenosine N6-methyltransferase complex > regulatory component VIR
Acer truncatum, MapMan bin assignment (PLAZA 5.0)

Identifier: 16.5.8.1.1.4
Parent bin: RNA processing > RNA modification > mRNA methylation > adenosine N6-methylation > adenosine N6-methyltransferase complex

Genes assigned to this bin (1):
- Atru.chr8.1340
